S-adenosyl-L-methionine biosynthesis in Takifugu bimaculatus

Class: Amino-acid biosynthesis. Proteins placed by automatic annotation (unreviewed entries).

Sub-pathway: S-adenosyl-L-methionine from L-methionine
Step 1 of 1: methionine adenosyltransferase (EC 2.5.1.6). Genes: fugu_003861 (A0A4Z2BCS9), fugu_018923 (A0A4Z2BHR2), fugu_019152 (A0A4Z2BLN4), fugu_012998 (A0A4Z2C6X5), fugu_000380 (A0A4Z2CGT0)
  L-methionine + ATP + H2O = S-adenosyl-L-methionine + phosphate + diphosphate [RHEA:21080]

Not placed at a step:
Other members. Genes: fugu_008639 (A0A4Z2AWK2)
